# A6JCE7
Organism: Rattus norvegicus (translated from human by orthology)
Identifier: A6JCE7

Regulation collected from pathway and interaction resources:
- A6J4J4 acts on A6JCE7 [SPIKE; PMID 17525332]
- A0A0G2JSI8 regulates transcription of A6JCE7 [HTRIdb; PMID 20610535]
- Foxp3 regulates transcription of A6JCE7 [HTRIdb; PMID 20554955]
- Binding partners, no direction known: Smad9 [HPRD, SPIKE; PMID 15231748]